GMP biosynthesis in Halobacteroides halobius DSM 5150

Class: Purine metabolism. Proteins placed by automatic annotation (unreviewed entries).

Sub-pathway: GMP from XMP (L-Gln route)
Step 1 of 1: GMP synthase (glutamine-hydrolyzing) (EC 6.3.5.2). Genes: guaA (Halha_0309, L0K7K8)
  XMP + L-glutamine + ATP + H2O = GMP + L-glutamate + AMP + diphosphate + 2 H(+) [RHEA:11680]
